Metabolic network rhea_ORYSJ of Oryza sativa subsp. japonica (Rice): one group of reactions.

- arsenate reductase (glutathione/glutaredoxin): [glutaredoxin]-dithiol + arsenate + glutathione <=> glutathionyl-S-S-[glutaredoxin] + arsenite + H2O [generic compartment 1]. Genes: LOC4349283 or LOC4331335

Group: Oxidoreductases: acting on phosphorus or arsenic in donors (EC 1.20)
